Enterobacterial common antigen biosynthesis in Affinibrenneria salicis

Class: Bacterial outer membrane biogenesis. Proteins placed by automatic annotation (unreviewed entries).

Member: dTDP-4-amino-4,6-dideoxygalactose transaminase (EC 2.6.1.59). Genes: rffA (FJU30_21995, A0A5J5FSV2)
  dTDP-4-amino-4,6-dideoxy-alpha-D-galactose + 2-oxoglutarate = dTDP-4-dehydro-6-deoxy-alpha-D-glucose + L-glutamate [RHEA:10368]
Member: UDP-N-acetylglucosamine 2-epimerase (non-hydrolyzing) (EC 5.1.3.14). Genes: wecB (FJU30_22015, A0A5J5FU76)
  UDP-N-acetyl-alpha-D-glucosamine = UDP-N-acetyl-alpha-D-mannosamine [RHEA:17213]
Member: UDP-N-acetyl-D-mannosamine dehydrogenase (EC 1.1.1.336). Genes: wecC (FJU30_22010, A0A5J5FTA9)
  UDP-N-acetyl-alpha-D-mannosamine + 2 NAD(+) + H2O = UDP-N-acetyl-alpha-D-mannosaminouronate + 2 NADH + 3 H(+) [RHEA:25780]
Member: UDP-N-acetylglucosamine--undecaprenyl-phosphate N-acetylglucosaminephosphotransferase (EC 2.7.8.33). Genes: wecA (FJU30_22025, A0A5J5FSW5), wecA (FJU30_20240, A0A5J5FTP4), wecA (FJU30_11210, A0A5J5G0I0)
  di-trans,octa-cis-undecaprenyl phosphate + UDP-N-acetyl-alpha-D-glucosamine = N-acetyl-alpha-D-glucosaminyl-di-trans,octa-cis-undecaprenyl diphosphate + UMP [RHEA:28090]
Member: lipopolysaccharide N-acetylmannosaminouronosyltransferase (EC 2.4.1.180). Genes: rffM (FJU30_21975, A0A5J5FSV5)
  UDP-N-acetyl-alpha-D-mannosaminouronate + N-acetyl-alpha-D-glucosaminyl-di-trans,octa-cis-undecaprenyl diphosphate = beta-D-ManNAcA-(1->4)-alpha-D-GlcNAc-di-trans,octa-cis-undecaprenyl diphosphate + UDP + H(+) [RHEA:28366]
Member: TDP-N-acetylfucosamine:lipid II N-acetylfucosaminyltransferase (EC 2.4.1.325). Genes: wecF (FJU30_21985, A0A5J5FSP6)
  beta-D-ManNAcA-(1->4)-alpha-D-GlcNAc-di-trans,octa-cis-undecaprenyl diphosphate + dTDP-4-acetamido-4,6-dideoxy-alpha-D-galactose = alpha-D-FucNAc4-(1->4)-beta-D-ManNAcA-(1->4)-D-GlcNAc-undecaprenyl diphosphate + dTDP + H(+) [RHEA:28759]
Member: dTDP-4-amino-4,6-dideoxy-D-galactose acyltransferase (EC 2.3.1.210). Genes: rffC (FJU30_22000, A0A5J5FTT4)
  dTDP-4-amino-4,6-dideoxy-alpha-D-galactose + acetyl-CoA = dTDP-4-acetamido-4,6-dideoxy-alpha-D-galactose + CoA + H(+) [RHEA:34443]
Other members. Genes: wzxE (FJU30_21990, A0A5J5FSY1), wzyE (FJU30_21980, A0A5J5FTJ8), wzzE (FJU30_22020, A0A5J5FUS0), wecH (FJU30_19110, A0A5J5FVA9)
